MapMan bin: Coenzyme metabolism > molybdenum cofactor biosynthesis > molybdenum ion insertion > bifunctional molybdopterin adenylyltransferase and molybdenumtransferase (CNX1)
Species: Avicennia marina
Database: MapMan bin assignment (PLAZA 5.0)
Identifier: 7.1.3.1
Parent bin: Coenzyme metabolism > molybdenum cofactor biosynthesis > molybdenum ion insertion

Genes assigned to this bin (1):
- MSTRG.12417
